Coenzyme metabolism > prenylquinone biosynthesis > plastoquinone biosynthesis > homogentisate solanesyltransferase (HST)
Capsicum annuum, MapMan bin assignment (PLAZA 5.0)

Identifier: 7.8.4.1
Parent bin: Coenzyme metabolism > prenylquinone biosynthesis > plastoquinone biosynthesis

Genes assigned to this bin (1):
- CAN.G317.11
